EMBL GEMs Ktedonobacter racemifer DSM 44963 SOSP1 21: Murein Recycling
Organism: Ktedonobacter racemifer DSM 44963 SOSP1 21
26 reactions and 15 genes.
The model file names no subsystems; reactions are grouped by the subsystem or pathway that their identifiers have in BiGG, VMH, KEGG or MetaCyc, so a group may be only a fragment of its pathway.

reaction | equation | compartment | EC | gene rule | PMID
D-alanine-D-alanine dipeptidase | D-Alanyl-D-alanine + H2O => 2 D-Alanine | cytosol | 3.4.13.22 | WP_007911250.1 | -
D alanine D alanine dipeptidase | D-Alanyl-D-alanine + H2O => 2 D-Alanine | periplasm | 3.4.13.22 | - | -
Murein D,D-endopeptidase (murein5px4p) (periplasm) | H2O + Two disacharide linked murein units, pentapeptide crosslinked tetrapeptide (A2pm->D-ala) (middle of chain) => Two linked disacharide pentapeptide and tetrapeptide murein units (uncrosslinked, middle of chain) | periplasm | - | WP_007919490.1 | -
Murein D,D-endopeptidase (murein4px4px4p) (periplasm) | H2O + Three disacharide linked murein units (tetrapeptide crosslinked tetrapeptide (A2pm->D-ala) & tetrapeptide corsslinked tetrapeptide (A2pm->D-ala)) (middle of chain) => Three disacharide linked murein units (tetrapeptide crosslinked tetrapeptide (A2pm->D-ala), one uncrosslinked tetrapaptide) (middle of chain) | periplasm | - | WP_007919490.1 | -
Murein lytic transglycosylase (murein4px4p4p) (periplasm) | Three disacharide linked murein units (tetrapeptide crosslinked tetrapeptide (A2pm->D-ala), one uncrosslinked tetrapaptide) (middle of chain) => N-Acetyl-D-glucosamine(anhydrous)N-Acetylmuramyl-tetrapeptide + Two disacharide linked murein units, tetrapeptide corsslinked tetrapeptide (A2pm->D-ala) (middle of chain) | periplasm | - | WP_007905677.1 or WP_007923538.1 | -
GlcNAc-anhMurNAc tetrapeptide transport in via proton symport (periplasm) | N-Acetyl-D-glucosamine(anhydrous)N-Acetylmuramyl-tetrapeptide [periplasm] + H+ [periplasm] => N-Acetyl-D-glucosamine(anhydrous)N-Acetylmuramyl-tetrapeptide [cytosol] + H+ [cytosol] | several | - | - | -
N-Acetyl-D-glucosamine(anhydrous)N-Acetylmuramyl-tetrapeptide amidase | N-Acetyl-D-glucosamine(anhydrous)N-Acetylmuramyl-tetrapeptide + H2O => L-alanine-D-glutamate-meso-2,6-diaminoheptanedioate-D-alanine + N-Acetyl-D-glucosamine(anhydrous)N-Acetylmuramic acid | cytosol | - | WP_007921211.1 | -
Tetrapeptide L,D-carboxypeptidase | L-alanine-D-glutamate-meso-2,6-diaminoheptanedioate-D-alanine + H2O => L-alanine-D-glutamate-meso-2,6-diaminoheptanedioate + D-Alanine | cytosol | - | - | -
L-alanyl-gamma-D-glutamyl-meso-diaminopimelate hydrolase | L-alanine-D-glutamate-meso-2,6-diaminoheptanedioate + H2O => Meso-2,6-Diaminoheptanedioate + L-alanine-D-glutamate | cytosol | - | - | -
L-alanyl-gamma-glutamate epimerase | L-alanine-D-glutamate <=> L-alanine-L-glutamate | cytosol | 5.1.1.20 | WP_007907507.1 or WP_007907833.1 | -
L-alanyl-gamma-L-glutamate peptidase | L-alanine-L-glutamate + H2O => L-Alanine + L-Glutamate | cytosol | 3.4.13.18 | WP_007923454.1 | -
N-Acetyl-D-glucosamine(anhydrous)N-Acetylmuramyl beta -1,4-N-acetylglucosaminidase | N-Acetyl-D-glucosamine(anhydrous)N-Acetylmuramic acid + H2O => N-Acetyl-D-glucosamine + 1,6-anhydrous-N-Acetylmuramate | cytosol | - | WP_007908632.1 or WP_007909046.1 or WP_083814551.1 | -
N-acetylglucosamine kinase | N-Acetyl-D-glucosamine + ATP => N-Acetyl-D-glucosamine 6-phosphate + ADP + H+ | cytosol | 2.7.1.59 | WP_007910885.1 | -
1,6-anhydrous-N-Acetylmuramate kinase | 1,6-anhydrous-N-Acetylmuramate + ATP + H2O => N-acetylmuramate 6-phosphate + ADP + H+ | cytosol | - | WP_007909893.1 | -
N-Acetyl-D-glucosamine(anhydrous)N-Acetylmuramyl-tetrapeptide beta -1,4-N-acetylglucosaminidase | N-Acetyl-D-glucosamine(anhydrous)N-Acetylmuramyl-tetrapeptide + H2O => N-Acetyl-D-glucosamine + 1,6-anhydrous-N-Acetylmuramyl-tetrapeptide | cytosol | - | WP_007908632.1 or WP_007909046.1 or WP_083814551.1 | -
Anhydrous-N-Acetylmuramyl-tetrapeptide amidase | 1,6-anhydrous-N-Acetylmuramyl-tetrapeptide + H2O => L-alanine-D-glutamate-meso-2,6-diaminoheptanedioate-D-alanine + 1,6-anhydrous-N-Acetylmuramate | cytosol | - | WP_007921211.1 | -
Murein D,D-endopeptidase (murein4px4p) (periplasm) | H2O + Two disacharide linked murein units, tetrapeptide corsslinked tetrapeptide (A2pm->D-ala) (middle of chain) => Two linked disacharide tetrapeptide murein units (uncrosslinked, middle of chain) | periplasm | - | WP_007919490.1 | -
Murein lytic transglycosylase (murein4p4p) (periplasm) | Two linked disacharide tetrapeptide murein units (uncrosslinked, middle of chain) => 2 N-Acetyl-D-glucosamine(anhydrous)N-Acetylmuramyl-tetrapeptide | periplasm | - | WP_007905677.1 or WP_007923538.1 | -
Murein L,D-endopeptidase (murein3px3p) (periplasm) | H2O + Two disacharide linked murein units, tripeptide crosslinked tripeptide (A2pm->A2pm) (middle of chain) => Two linked disacharide tripeptide murein units (uncrosslinked, middle of chain) | periplasm | - | WP_007908186.1 or WP_007911181.1 | -
Murein lytic transglycosylase (murein3p3p) (periplasm) | Two linked disacharide tripeptide murein units (uncrosslinked, middle of chain) => 2 N-Acetyl-D-glucosamine(anhydrous)N-Acetylmuramyl-tripeptide | periplasm | - | WP_007905677.1 or WP_007923538.1 | -
GlcNAc-anhMurNAc tripeptide transport in via proton symport (periplasm) | N-Acetyl-D-glucosamine(anhydrous)N-Acetylmuramyl-tripeptide [periplasm] + H+ [periplasm] => N-Acetyl-D-glucosamine(anhydrous)N-Acetylmuramyl-tripeptide [cytosol] + H+ [cytosol] | several | - | - | -
N-Acetyl-D-glucosamine(anhydrous)N-Acetylmuramyl-tripeptide amidase | N-Acetyl-D-glucosamine(anhydrous)N-Acetylmuramyl-tripeptide + H2O => L-alanine-D-glutamate-meso-2,6-diaminoheptanedioate + N-Acetyl-D-glucosamine(anhydrous)N-Acetylmuramic acid | cytosol | - | WP_007921211.1 | -
N-Acetyl-D-glucosamine(anhydrous)N-Acetylmuramyl-tripeptide beta -1,4-N-acetylglucosaminidase | N-Acetyl-D-glucosamine(anhydrous)N-Acetylmuramyl-tripeptide + H2O => N-Acetyl-D-glucosamine + 1,6-anhydrous-N-Acetylmuramyl-tripeptide | cytosol | - | WP_007908632.1 or WP_007909046.1 or WP_083814551.1 | -
Anhydrous-N-Acetylmuramyl-tripeptide amidase | 1,6-anhydrous-N-Acetylmuramyl-tripeptide + H2O => L-alanine-D-glutamate-meso-2,6-diaminoheptanedioate + 1,6-anhydrous-N-Acetylmuramate | cytosol | - | WP_007921211.1 | -
Murein L,D-endopeptidase (murein5px3p) (periplasm) | H2O + Two disacharide linked murein units, pentapeptide corsslinked tripeptide (A2pm->A2pm) (middle of chain) => Two linked disacharide pentapeptide and tripeptide murein units (uncrosslinked, middle of chain) | periplasm | - | WP_007908186.1 or WP_007911181.1 | -
Murein lytic transglycosylase (murein4p3p) (periplasm) | Two linked disacharide tetrapeptide and tripeptide murein units (uncrosslinked, middle of chain) => N-Acetyl-D-glucosamine(anhydrous)N-Acetylmuramyl-tripeptide + N-Acetyl-D-glucosamine(anhydrous)N-Acetylmuramyl-tetrapeptide | periplasm | - | WP_007905677.1 or WP_007923538.1 | -